Galactose metabolism in Corynebacterium kroppenstedtii DSM 44385

Class: Carbohydrate metabolism. Proteins placed by automatic annotation (unreviewed entries).

Member: UDP-glucose--hexose-1-phosphate uridylyltransferase (EC 2.7.7.12). Genes: galT (ckrop_0224, C4LGR1)
  alpha-D-galactose 1-phosphate + UDP-alpha-D-glucose = alpha-D-glucose 1-phosphate + UDP-alpha-D-galactose [RHEA:13989]
Member: UDP-glucose 4-epimerase (EC 5.1.3.2). Genes: galE (ckrop_1074, C4LJ20)
  UDP-alpha-D-glucose = UDP-alpha-D-galactose [RHEA:22168]
